# Redox homeostasis > tocopherol biosynthesis > tocopherol cyclase (VTE1/TC)

Organism: Carpinus fangiana
Source: MapMan bin assignment (PLAZA 5.0)

Genes assigned to this bin (3):
- Cfa013356
- Cfa013357
- Cfa013434

Identifier: 10.6.5
Parent bin: Redox homeostasis > tocopherol biosynthesis
